Pathway: Various types of N-glycan biosynthesis - Octopus sinensis (East Asian common octopus)
KEGG pathway osn00513
Organism: Octopus sinensis (East Asian common octopus) (Eukaryotes > Animals > other Protostomes > Mollusks)
Genes are placed on KEGG's reference pathway by orthology. The organism may not use every step.
Class: Metabolism > Glycan biosynthesis and metabolism

[Reactions]
* (Glc)3 (GlcNAc)2 (Man)9 (PP-Dol)1 + Protein asparagine => Dolichyl diphosphate + (Glc)3 (GlcNAc)2 (Man)9 (Asn)1. Protein asparagine + G00008 <=> Dolichyl diphosphate + G00009 (R05976, EC 2.4.99.18). Catalysed by dolichyl-diphosphooligosaccharide---protein glycosyltransferase: 115210343, 115210384; dolichyl-diphosphooligosaccharide---protein glycosyltransferase subunit 1 (ribophorin I): 115228873; dolichyl-diphosphooligosaccharide---protein glycosyltransferase subunit 2 (ribophorin II): 115211696; dolichyl-diphosphooligosaccharide---protein glycosyltransferase subunit DAD1/OST2: 115220850; dolichyl-diphosphooligosaccharide---protein glycosyltransferase subunit DDOST/WBP1: 115222605; dolichyl-diphosphooligosaccharide---protein glycosyltransferase subunit MAGT1/TUSC3: 115218365; oligosaccharyltransferase complex subunit OSTC: 115223234; transmembrane protein 258: 115223271; dolichyl-diphosphooligosaccharide--protein glycosyltransferase subunit KCP2: 115231515.
* (GlcNAc)2 (Man)9 (Asn)1 => (GlcNAc)2 (Man)8 (Asn)1. H2O + G00011 <=> D-Mannose + G10694 (R06722, EC 3.2.1.209). Catalysed by endoplasmic reticulum Man9GlcNAc2 1,2-alpha-mannosidase: 115227945.
* (GlcNAc)2 (Man)8 (Asn)1 => (GlcNAc)2 (Man)5 (Asn)1. G10694 + 3 H2O <=> G00012 + 3 D-Mannose (R12479, EC 3.2.1.113). Catalysed by mannosyl-oligosaccharide alpha-1,2-mannosidase: 115219910.
* (GlcNAc)2 (Man)5 (Asn)1 => (GlcNAc)3 (Man)5 (Asn)1. UDP-N-acetyl-D-glucosamine + G00012 <=> UDP + G00013 (R05983, EC 2.4.1.101). Catalysed by alpha-1,3-mannosyl-glycoprotein beta-1,2-N-acetylglucosaminyltransferase: 115219184.
* (GlcNAc)3 (Man)5 (Asn)1 => (GlcNAc)3 (Man)3 (Asn)1. G00013 + 2 H2O <=> G00014 + 2 alpha-D-Mannose (R05984, EC 3.2.1.114). Catalysed by alpha-mannosidase II: 115231032, 115231539.
* (GlcNAc)3 (Man)3 (Asn)1 => (GlcNAc)4 (Man)3 (Asn)1. UDP-N-acetyl-D-glucosamine + G00014 <=> UDP + G00015 (R05985, EC 2.4.1.143). Catalysed by alpha-1,6-mannosyl-glycoprotein beta-1,2-N-acetylglucosaminyltransferase: 115223120, 115228604.
* (GlcNAc)4 (Man)3 (Asn)1 => Core fucose. GDP-L-fucose + G00015 <=> GDP + Core fucose (R05988, EC 2.4.1.68). Catalysed by glycoprotein 6-alpha-L-fucosyltransferase: 115224035.
* Core fucose => (Gal)2 (GlcNAc)4 (LFuc)1 (Man)3 (Asn)1. 2 UDP-D-galactose + Core fucose <=> 2 UDP + G00017 (R05989, EC 2.4.1.38). Catalysed by beta-1,4-galactosyltransferase 3: 115215880.
* (GlcNAc)4 (Man)3 (Asn)1 => (GlcNAc)4 (Man)3 (Xyl)1 (Asn)1. UDP-D-xylose + G00015 <=> UDP + G00179 (R06016, EC 2.4.2.38). Catalysed by glycoprotein 2-beta-D-xylosyltransferase: 115209328, 115210847.
* (GlcNAc)4 (Man)3 (Xyl)1 (Asn)1 => (GlcNAc)4 (LFuc)1 (Man)3 (Xyl)1 (Asn)1. GDP-L-fucose + G00179 <=> GDP + G13056 (R09318, EC 2.4.1.214). Catalysed by glycoprotein 3-alpha-L-fucosyltransferase: 115211825, 115226009, 115226011, 115226504, 115226505, 115226509, 115227328, 115230711, 115230712, 118768515.
* (GlcNAc)3 (Man)3 (Asn)1 => (GlcNAc)3 (LFuc)1 (Man)3 (Asn)1. GDP-L-fucose + G00014 <=> GDP + G10770 (R09319, EC 2.4.1.68). Catalysed by glycoprotein 6-alpha-L-fucosyltransferase: 115224035.
* (Gal)1 (GlcNAc)3 (LFuc)1 (Man)3 (Asn)1 => (Gal)1 (GlcNAc)2 (LFuc)1 (Man)3 (Asn)1. G13057 + H2O <=> N-Acetyl-D-glucosamine + G13058 (R09323, EC 3.2.1.52). Catalysed by hexosaminidase: 115214057.
* (GlcNAc)3 (LFuc)1 (Man)3 (Asn)1 => (GlcNAc)3 (LFuc)2 (Man)3. GDP-L-fucose + G10770 <=> GDP + G05477 (R11318, EC 2.4.1.214). Catalysed by glycoprotein 3-alpha-L-fucosyltransferase: 115211825, 115226009, 115226011, 115226504, 115226505, 115226509, 115227328, 115230711, 115230712, 118768515.
* UDP-N-acetyl-D-glucosamine + N-Acetyl-D-glucosaminyldiphosphodolichol <=> UDP + N,N'-Chitobiosyldiphosphodolichol (R05970, EC 2.4.1.141). Catalysed by beta-1,4-N-acetylglucosaminyltransferase: 118767399; beta-1,4-N-acetylglucosaminyltransferase: 115215181.
* GDP-D-mannose + N,N'-Chitobiosyldiphosphodolichol <=> GDP + G00003 (R05972, EC 2.4.1.142). Catalysed by beta-1,4-mannosyltransferase: 115211047, 115227148.
* GDP-D-mannose + G00003 <=> GDP + G00004 (R05973, EC 2.4.1.132). Catalysed by alpha-1,3/alpha-1,6-mannosyltransferase: 115226563.
* UDP-N-acetyl-D-glucosamine + G00015 <=> UDP + G00020 (R05987, EC 2.4.1.145). Catalysed by alpha-1,3-mannosylglycoprotein beta-1,4-N-acetylglucosaminyltransferase A/B: 115219729.
* G00005 + GDP-D-mannose <=> G10526 + GDP (R06127, EC 2.4.1.131). Catalysed by alpha-1,2-mannosyltransferase: 115211783.
* G10526 + GDP-D-mannose <=> G00006 + GDP (R06128, EC 2.4.1.131). Catalysed by alpha-1,2-mannosyltransferase: 115211783.
* GDP-D-mannose + G00004 <=> GDP + G00005 (R06238, EC 2.4.1.257). Catalysed by alpha-1,3/alpha-1,6-mannosyltransferase: 115226563.
* Dolichyl phosphate D-mannose + G00006 <=> Dolichyl phosphate + G10595 (R06258, EC 2.4.1.258). Catalysed by alpha-1,3-mannosyltransferase: 115216401.
* Dolichyl phosphate D-mannose + G10596 <=> Dolichyl phosphate + G10597 (R06260, EC 2.4.1.260). Catalysed by alpha-1,6-mannosyltransferase: 115212963.
* Dolichyl phosphate D-mannose + G10597 <=> Dolichyl phosphate + G00007 (R06261, EC 2.4.1.261). Catalysed by alpha-1,2-mannosyltransferase: 115222015.

[Interactions and regulation (reference wiring, genes placed by orthology)]
* 115227945 [MAN1B] is linked to 115219910 [MAN1A_C] (relation type not given).
* 115219910 [MAN1A_C] is linked to 115219184 [MGAT1] (relation type not given).
* 115219184 [MGAT1] is linked to 115231032 [MAN2]/115231539 [MAN2] (relation type not given).
* 115231032 [MAN2]/115231539 [MAN2] is linked to 115223120 [MGAT2]/115228604 [MGAT2] (relation type not given).
* 115223120 [MGAT2]/115228604 [MGAT2] is linked to 115209328 [XYLT]/115210847 [XYLT] (relation type not given).
* 115209328 [XYLT]/115210847 [XYLT] is linked to 115211825 [glycoprotein 3-alpha-L-fucosyltransferase] group (115211825 [glycoprotein 3-alpha-L-fucosyltransferase], 115226009 [glycoprotein 3-alpha-L-fucosyltransferase], 115226011 [glycoprotein 3-alpha-L-fucosyltransferase], 115226504 [glycoprotein 3-alpha-L-fucosyltransferase], 115226505 [glycoprotein 3-alpha-L-fucosyltransferase], 115226509 [glycoprotein 3-alpha-L-fucosyltransferase], 115227328 [glycoprotein 3-alpha-L-fucosyltransferase], 115230711 [glycoprotein 3-alpha-L-fucosyltransferase], 115230712 [glycoprotein 3-alpha-L-fucosyltransferase], 118768515 [glycoprotein 3-alpha-L-fucosyltransferase]) (relation type not given).
* 115211825 [glycoprotein 3-alpha-L-fucosyltransferase] group is linked to 115209344 [HEXA_B] group (115209344 [HEXA_B], 115210295 [HEXA_B], 115210554 [HEXA_B], 115210690 [HEXA_B], 115219984 [HEXA_B], 115230409 [HEXA_B]) (relation type not given).

[Other genes on the map]
* 115209344: beta-hexosaminidase-like isoform X1 [K12373; EC 3.2.1.52]
* 115210295: beta-hexosaminidase subunit beta [K12373; EC 3.2.1.52]
* 115210554: beta-hexosaminidase subunit beta-like isoform X1 [K12373; EC 3.2.1.52]
* 115210690: N,N'-diacetylchitobiase [K12373; EC 3.2.1.52]
* 115219984: beta-hexosaminidase-like [K12373; EC 3.2.1.52]
* 115230409: beta-hexosaminidase subunit alpha [K12373; EC 3.2.1.52]
* 115209558: carbohydrate sulfotransferase 9-like [K09672; EC 2.8.2.-]
* 115214993: carbohydrate sulfotransferase 11-like isoform X1 [K09672; EC 2.8.2.-]

[Modules complete in this genome]
* N-glycosylation by oligosaccharyltransferase (M00072)
